Cyanoamino acid metabolism - Actinobacillus indolicus
KEGG pathway aio00460
Organism: Actinobacillus indolicus (Prokaryotes > Bacteria > other Gammaproteobacteria > Actinobacillus)
Projected from a reference pathway through KEGG orthologs, so not all of it need apply to this organism.
Class: Metabolism > Metabolism of other amino acids

## Reactions
  L-Aspartate => L-Asparagine. ATP + L-Aspartate + Ammonia <=> AMP + Diphosphate + L-Asparagine (R00483, EC 6.3.1.1). Catalysed by aspartate--ammonia ligase: EXH44_04730.
  L-Asparagine => L-Aspartate. L-Asparagine + H2O <=> L-Aspartate + Ammonia (R00485, EC 3.5.1.1). Catalysed by L-asparaginase: EXH44_00125.
  Glycine <=> L-Serine. 5,10-Methylenetetrahydrofolate + Glycine + H2O <=> Tetrahydrofolate + L-Serine (R00945, EC 2.1.2.1). Catalysed by glycine hydroxymethyltransferase: EXH44_10620.
